Organism: Afipia massiliensis. Proteins placed by automatic annotation (unreviewed entries).

Sub-pathway: glutaryl-CoA from L-lysine
Step 6 of 6: dihydrolipoyllysine-residue succinyltransferase (EC 2.3.1.61). Genes: odhB (YH63_008070, A0A4U6BM85)
  N(6)-[(R)-dihydrolipoyl]-L-lysyl-[protein] + succinyl-CoA = N(6)-[(R)-S(8)-succinyldihydrolipoyl]-L-lysyl-[protein] + CoA [RHEA:15213]

Pathway: L-lysine degradation via saccharopine pathway (amino-acid degradation) in Afipia massiliensis.
